A KEGG organism pathway
Organism: Anopheles maculipalpis (Eukaryotes > Animals > Insects > Diptera)
Genes are placed on KEGG's reference pathway by orthology. The organism may not use every step.
Only part of this genome's gene assignments is listed here.

Reaction sequence 1
1. Pantothenate => D-4'-Phosphopantothenate. ATP + Pantothenate <=> ADP + D-4'-Phosphopantothenate (R03018, EC 2.7.1.33). Catalysed by type II pantothenate kinase: 126564897, fbl (126568142).
2. D-4'-Phosphopantothenate => (R)-4'-Phosphopantothenoyl-L-cysteine. ATP + D-4'-Phosphopantothenate + L-Cysteine <=> AMP + Diphosphate + (R)-4'-Phosphopantothenoyl-L-cysteine (R04230, EC 6.3.2.51). Catalysed by phosphopantothenate---cysteine ligase (ATP): Ppcs (126558582).
3. (R)-4'-Phosphopantothenoyl-L-cysteine => Pantetheine 4'-phosphate. (R)-4'-Phosphopantothenoyl-L-cysteine <=> Pantetheine 4'-phosphate + CO2 (R03269, EC 4.1.1.36). Catalysed by phosphopantothenoylcysteine decarboxylase: Ppcdc (126568509).
4. Pantetheine 4'-phosphate <=> Dephospho-CoA. ATP + Pantetheine 4'-phosphate <=> Diphosphate + Dephospho-CoA (R03035, EC 2.7.7.3). Catalysed by phosphopantetheine adenylyltransferase / dephospho-CoA kinase: Ppat-Dpck (126562038).
5. Dephospho-CoA => CoA. ATP + Dephospho-CoA <=> ADP + CoA (R00130, EC 2.7.1.24). Catalysed by phosphopantetheine adenylyltransferase / dephospho-CoA kinase: Ppat-Dpck.

Reaction sequence 2
1. Uracil <=> 5,6-Dihydrouracil. 5,6-Dihydrouracil + NADP+ <=> Uracil + NADPH + H+ (R00978, EC 1.3.1.2). Catalysed by dihydropyrimidine dehydrogenase (NADP+): su(r) (126567677).
2. 5,6-Dihydrouracil => 3-Ureidopropionate. 5,6-Dihydrouracil + H2O <=> 3-Ureidopropionate (R02269, EC 3.5.2.2). Catalysed by dihydropyrimidinase: CRMP (126557475).
3. 3-Ureidopropionate => beta-Alanine. 3-Ureidopropionate + H2O <=> beta-Alanine + CO2 + Ammonia (R00905, EC 3.5.1.6). Catalysed by beta-ureidopropionase: 126564842.
4. New starting compound: Thymine => (R)-5,6-Dihydrothymine. (R)-5,6-Dihydrothymine + NADP+ <=> Thymine + NADPH + H+ (R01415, EC 1.3.1.2). Catalysed by dihydropyrimidine dehydrogenase (NADP+): su(r).
5. (R)-5,6-Dihydrothymine => (R)-3-Ureidoisobutyrate. (R)-5,6-Dihydrothymine + H2O <=> (R)-3-Ureidoisobutyrate (R03055, EC 3.5.2.2). Catalysed by dihydropyrimidinase: CRMP.
6. (R)-3-Ureidoisobutyrate => (R)-3-Amino-2-methylpropanoate. (R)-3-Ureidoisobutyrate + H2O <=> (R)-3-Amino-2-methylpropanoate + CO2 + Ammonia (R04666, EC 3.5.1.6). Catalysed by beta-ureidopropionase: 126564842.

Further reactions
- L-Valine <=> 3-Methyl-2-oxobutanoic acid. L-Valine + 2-Oxoglutarate <=> 3-Methyl-2-oxobutanoic acid + L-Glutamate (R01214, EC 2.6.1.42). Catalysed by branched-chain amino acid aminotransferase: Bcat (126557810).
- L-Aspartate => beta-Alanine. L-Aspartate <=> beta-Alanine + CO2 (R00489, EC 4.1.1.11). Catalysed by sulfinoalanine decarboxylase / aspartate 1-decarboxylase: black (126564429), 126567177.
- 3-Aminopropanal => beta-Alanine. 3-Aminopropanal + NAD+ + H2O <=> beta-Alanine + NADH + H+ (R00904, EC 1.2.1.3). Catalysed by aldehyde dehydrogenase (NAD+): Aldh (126557768), 126557866, 126565151.
- CoA + Apo-[acyl-carrier protein] => Acyl-carrier protein + Adenosine 3',5'-bisphosphate. CoA + Apo-[acyl-carrier protein] <=> Adenosine 3',5'-bisphosphate + Acyl-carrier protein (R01625, EC 2.7.8.-). Catalysed by 4'-phosphopantetheinyl transferase: 126562711.
- Pantetheine => Pantetheine 4'-phosphate. ATP + Pantetheine <=> ADP + Pantetheine 4'-phosphate (R02971, EC 2.7.1.33). Catalysed by type II pantothenate kinase: 126564897, fbl.
- N-((R)-Pantothenoyl)-L-cysteine => (R)-4'-Phosphopantothenoyl-L-cysteine. ATP + N-((R)-Pantothenoyl)-L-cysteine <=> ADP + (R)-4'-Phosphopantothenoyl-L-cysteine (R04391, EC 2.7.1.33). Catalysed by type II pantothenate kinase: 126564897, fbl.

This pathway is Pantothenate and CoA biosynthesis - Anopheles maculipalpis.
KEGG pathway amap00770
Class: Metabolism > Metabolism of cofactors and vitamins

Modules complete in this genome
- Pyrimidine degradation, uracil => beta-alanine, thymine => 3-aminoisobutanoate (M00046)
- Coenzyme A biosynthesis, pantothenate => CoA (M00120)
